Glutathione biosynthesis in Legionella parisiensis

Class: Sulfur metabolism. Proteins placed by automatic annotation (unreviewed entries).

Sub-pathway: glutathione from L-cysteine and L-glutamate
Step 2 of 2: glutathione synthase (EC 6.3.2.3). Genes: gshB (lpari_03258, A0A1E5JMH5)
  gamma-L-glutamyl-L-cysteine + glycine + ATP = glutathione + ADP + phosphate + H(+) [RHEA:13557]
